One subsystem of 2509433.3 (emmamglass/ProbioticsAndWomensHealth), a genome-scale metabolic model of Senegalimassilia faecalis: 13 reactions and 23 genes.
The model file names no subsystems; reactions are grouped by the subsystem or pathway that their identifiers have in BiGG, VMH, KEGG or MetaCyc, so a group may be only a fragment of its pathway.
Identifiers like ele:Elen_2016 are KEGG genes, often of other species, which seem to stand in for this genome's matching genes.

reaction | equation | compartment | EC | gene rule | PMID
Glutamate-Ammonia Ligase | ATP + NH3 + L-Glutamate -> ADP + L-Glutamine + Phosphate + H+ | cytosol | 6.3.1.2 | ele:Elen_2016 or gpa:GPA_02120 | -
GOGAT | NADP + 2 L-Glutamate <-> NADPH + 2-Oxoglutarate + L-Glutamine + H+ | cytosol | 1.4.1.13 | str:Sterm_0793 or cex:CSE_04160 or bbay:A4V04_07485 or sutt:SUTMEG_07630 or pcat:Pcatena_10470 or pcat:Pcatena_10480 | -
ALT | L-Alanine + 2-Oxoglutarate <-> Pyruvate + L-Glutamate | cytosol | 2.6.1.2 | shi:Shel_16560 | -
Glutamate Dehydrogenase 2 | H2O + NADP + L-Glutamate <-> NADPH + NH3 + 2-Oxoglutarate + H+ | cytosol | 1.4.1.3, 1.4.1.4 | str:Sterm_0793 or cex:CSE_04160 or bbay:A4V04_07485 or sutt:SUTMEG_07630 or pcat:Pcatena_10470 or pcat:Pcatena_10480 or pcat:Pcatena_10990 | -
2-oxoglutarate-glutamate aminotransferase | 2-Oxoglutarate + L-Aspartate <-> L-Glutamate + Oxaloacetate | cytosol | 2.6.1.1 | eyy:EGYY_02660 | -
Glucosamine--Fructose-6-Phosphate Aminotransferase (Isomerizing) | L-Glutamine + D-fructose-6-phosphate <-> L-Glutamate + D-Glucosamine phosphate | cytosol | 2.6.1.16 | ele:Elen_2210 | -
AS | L-Aspartate + H2O + ATP + L-Glutamine -> L-Asparagine + PPi + AMP + L-Glutamate + 2 H+ | cytosol | 6.3.5.4 | bco:Bcell_3047 or gpa:GPA_32370 | -
ASNN | H2O + L-Asparagine -> NH3 + L-Aspartate | cytosol | 3.5.1.1, 3.5.1.38 | ele:Elen_0759 | -
Aspartate Racemase | L-Aspartate <-> D-Aspartate | cytosol | 5.1.1.13 | aeq:AEQU_1454 | -
L-ASPARTATE-OXIDASE-RXN | H2O + O2 + L-Aspartate -> NH3 + H2O2 + Oxaloacetate | cytosol | 1.4.3.16, 1.4.3.2 | ols:Olsu_1387 | -
ARGSS | ATP + L-Aspartate + Citrulline -> PPi + AMP + 2 H+ + L-Argininosuccinate | cytosol | 6.3.4.5 | gpa:GPA_00950 | -
2-(Nomega-L-arginino)succinate arginine-lyase (fumarate-forming) | L-Argininosuccinate <-> L-Arginine + Fumarate | cytosol | 4.3.2.1 | ele:Elen_2338 | -
GLUN | H2O + L-Glutamine -> NH3 + L-Glutamate | cytosol | 3.5.1.2, 3.5.1.38, 6.3.5.4 | taa:NMY3_02481 or haxi:HAALTHF_04080n or eyy:EGYY_14680 or eyy:EGYY_14690 | -

Genes: ele:Elen_2016, gpa:GPA_02120, shi:Shel_16560, str:Sterm_0793, cex:CSE_04160, bbay:A4V04_07485, sutt:SUTMEG_07630, pcat:Pcatena_10470, pcat:Pcatena_10480, pcat:Pcatena_10990, bco:Bcell_3047, gpa:GPA_32370, taa:NMY3_02481, haxi:HAALTHF_04080n, eyy:EGYY_14680, eyy:EGYY_14690, ele:Elen_0759, ele:Elen_2338, eyy:EGYY_02660, ele:Elen_2210, aeq:AEQU_1454, ols:Olsu_1387, gpa:GPA_00950

Subsystem: Alanine, aspartate and glutamate metabolism